# Steroid biosynthesis - Rhodococcus jostii
KEGG pathway rha00100
Organism: Rhodococcus jostii (Prokaryotes > Bacteria > Actinomycetota > Rhodococcus)
Genes are placed on KEGG's reference pathway by orthology. The organism may not use every step.
Class: Metabolism > Lipid metabolism

[Reactions]
* Obtusifoliol => 4alpha-Methyl-5alpha-ergosta-8,14,24(28)-trien-3beta-ol. Obtusifoliol + 3 [Reduced NADPH---hemoprotein reductase] + 3 Oxygen <=> 4alpha-Methyl-5alpha-ergosta-8,14,24(28)-trien-3beta-ol + Formate + 3 [Oxidized NADPH---hemoprotein reductase] + 4 H2O (R05731, EC 1.14.14.154). Catalysed by sterol 14alpha-demethylase: RHA1_ro04671.
* Lanosterol => 4,4-Dimethyl-5alpha-cholesta-8,14,24-trien-3beta-ol. Lanosterol + 3 [Reduced NADPH---hemoprotein reductase] + 3 Oxygen <=> 4,4-Dimethyl-5alpha-cholesta-8,14,24-trien-3beta-ol + Formate + 3 [Oxidized NADPH---hemoprotein reductase] + 4 H2O (R05640, EC 1.14.14.154). Catalysed by sterol 14alpha-demethylase: RHA1_ro04671.
* Lanosterol => 4,4-Dimethyl-5alpha-cholesta-8,14,24-trien-3beta-ol. Lanosterol + 6 Reduced ferredoxin + 6 H+ + 3 Oxygen <=> 4,4-Dimethyl-5alpha-cholesta-8,14,24-trien-3beta-ol + Formate + 6 Oxidized ferredoxin + 4 H2O (R12323, EC 1.14.15.36). Catalysed by sterol 14alpha-demethylase: RHA1_ro04671.
